# beta-Alanine metabolism - Hymenobacter sedentarius
KEGG pathway hyg00410
Organism: Hymenobacter sedentarius (Prokaryotes > Bacteria > Bacteroidota > Hymenobacter)
The steps and any description are KEGG's general ones. This genome's genes are matched to them by orthology.
Class: Metabolism > Metabolism of other amino acids

## Pyrimidine degradation, uracil => beta-alanine, thymine => 3-aminoisobutanoate (module M00046, partly present)
Step 1: Uracil <=> 5,6-Dihydrouracil. 5,6-Dihydrouracil + NAD+ <=> Uracil + NADH + H+ (R00977, EC 1.3.1.1). Catalysed by dihydropyrimidine dehydrogenase (NAD+) subunit PreT: AUC43_12435.
Step 2: 5,6-Dihydrouracil <=> 3-Ureidopropionate. 5,6-Dihydrouracil + H2O <=> 3-Ureidopropionate (R02269, EC 3.5.2.2). Catalysed by dihydropyrimidinase: AUC43_12425.
Step 3: 3-Ureidopropionate <=> beta-Alanine. 3-Ureidopropionate + H2O <=> beta-Alanine + CO2 + Ammonia (R00905, EC 3.5.1.6). Catalysed by beta-ureidopropionase: AUC43_12430; beta-ureidopropionase / N-carbamoyl-L-amino-acid hydrolase: AUC43_04020.
Step 4: New starting compound: Thymine => (R)-5,6-Dihydrothymine. (R)-5,6-Dihydrothymine + NAD+ <=> Thymine + NADH + H+ (R11026, EC 1.3.1.1). Catalysed by dihydropyrimidine dehydrogenase (NAD+) subunit PreT: AUC43_12435.
Step 5: (R)-5,6-Dihydrothymine => (R)-3-Ureidoisobutyrate. (R)-5,6-Dihydrothymine + H2O <=> (R)-3-Ureidoisobutyrate (R03055, EC 3.5.2.2). Catalysed by dihydropyrimidinase: AUC43_12425.
Step 6: (R)-3-Ureidoisobutyrate => (R)-3-Amino-2-methylpropanoate. (R)-3-Ureidoisobutyrate + H2O <=> (R)-3-Amino-2-methylpropanoate + CO2 + Ammonia (R04666, EC 3.5.1.6). Catalysed by beta-ureidopropionase: AUC43_12430; beta-ureidopropionase / N-carbamoyl-L-amino-acid hydrolase: AUC43_04020.

## Further reactions
  3-Oxopropanoate => Acetyl-CoA. 3-Oxopropanoate + CoA + NAD+ <=> Acetyl-CoA + CO2 + NADH + H+ (R00705, EC 1.2.1.18, 1.2.1.27). Catalysed by malonate-semialdehyde dehydrogenase (acetylating) / methylmalonate-semialdehyde dehydrogenase: AUC43_12415.
  3-Oxopropanoate => Acetyl-CoA. 3-Oxopropanoate + CoA + NADP+ <=> Acetyl-CoA + CO2 + NADPH + H+ (R00706, EC 1.2.1.18). Catalysed by malonate-semialdehyde dehydrogenase (acetylating) / methylmalonate-semialdehyde dehydrogenase: AUC43_12415.
  beta-Alanine <=> 3-Oxopropanoate. beta-Alanine + 2-Oxoglutarate <=> 3-Oxopropanoate + L-Glutamate (R00908, EC 2.6.1.55). Catalysed by taurine---2-oxoglutarate transaminase: AUC43_12420.
  beta-Alanine => Pantothenate. ATP + (R)-Pantoate + beta-Alanine <=> AMP + Diphosphate + Pantothenate (R02473, EC 6.3.2.1). Catalysed by pantoate--beta-alanine ligase: AUC43_04260.
  3-Aminopropanal => beta-Alanine. 3-Aminopropanal + NAD+ + H2O <=> beta-Alanine + NADH + H+ (R00904, EC 1.2.1.3). Catalysed by aldehyde dehydrogenase (NAD+): AUC43_08560.
  4-Aminobutyraldehyde => 4-Aminobutanoate. 4-Aminobutyraldehyde + NAD+ + H2O <=> 4-Aminobutanoate + NADH + H+ (R02549, EC 1.2.1.3). Catalysed by aldehyde dehydrogenase (NAD+): AUC43_08560.
